Organism: Lophium mytilinum. Proteins placed by automatic annotation (unreviewed entries).

Member: ribonucleoside-diphosphate reductase (EC 1.17.4.1). Genes: BU16DRAFT_585285 (A0A6A6QFK3)
  a 2'-deoxyribonucleoside 5'-diphosphate + [thioredoxin]-disulfide + H2O = a ribonucleoside 5'-diphosphate + [thioredoxin]-dithiol [RHEA:23252]

Pathway: DNA replication (genetic information processing) in Lophium mytilinum.
